MapMan bin: RNA processing > RNA surveillance > exosome complex > EXO9 core complex
Species: Petunia axillaris
Database: MapMan bin assignment (PLAZA 5.0)
Identifier: 16.4.1.1
Parent bin: RNA processing > RNA surveillance > exosome complex
Child terms with annotated genes: RNA processing > RNA surveillance > exosome complex > EXO9 core complex > component RRP40 (1); RNA processing > RNA surveillance > exosome complex > EXO9 core complex > component RRP41 (1); RNA processing > RNA surveillance > exosome complex > EXO9 core complex > component RRP42 (1); RNA processing > RNA surveillance > exosome complex > EXO9 core complex > component RRP43 (1); RNA processing > RNA surveillance > exosome complex > EXO9 core complex > component RRP45 (1); RNA processing > RNA surveillance > exosome complex > EXO9 core complex > component RRP46 (1); RNA processing > RNA surveillance > exosome complex > EXO9 core complex > component RRP4 (1); RNA processing > RNA surveillance > exosome complex > EXO9 core complex > component CSL4 (1); RNA processing > RNA surveillance > exosome complex > EXO9 core complex > component MTR3/RRP41L (1)

RNA processing > RNA surveillance > exosome complex > EXO9 core complex > component RRP40 (1):
Peaxi162Scf00689g00228

RNA processing > RNA surveillance > exosome complex > EXO9 core complex > component RRP41 (1):
Peaxi162Scf01012g00123

RNA processing > RNA surveillance > exosome complex > EXO9 core complex > component RRP42 (1):
Peaxi162Scf00065g01518

RNA processing > RNA surveillance > exosome complex > EXO9 core complex > component RRP43 (1):
Peaxi162Scf00354g00222

RNA processing > RNA surveillance > exosome complex > EXO9 core complex > component RRP45 (1):
Peaxi162Scf00004g03312

RNA processing > RNA surveillance > exosome complex > EXO9 core complex > component RRP46 (1):
Peaxi162Scf00227g00213

RNA processing > RNA surveillance > exosome complex > EXO9 core complex > component RRP4 (1):
Peaxi162Scf00941g00114

RNA processing > RNA surveillance > exosome complex > EXO9 core complex > component CSL4 (1):
Peaxi162Scf00077g00146

RNA processing > RNA surveillance > exosome complex > EXO9 core complex > component MTR3/RRP41L (1):
Peaxi162Scf00858g00217
